Organism: Homo sapiens
Evidence: text mining, prediction, high-throughput screens or automatic expansion of pathway diagrams; not curated as such by hand

Text-mined or predicted regulation:
1. Transcription factors without a cited paper, each regulates transcription of [this gene product]: CTCF, EGR1, FOS, ZNF263 [PAZAR, DoRothEA confidence D]; ZNF589 [ReMap, DoRothEA confidence D]

Target: IGLV3-19
Identifier: P01714
Protein name: Immunoglobulin lambda variable 3-19